Organism: Gossypium hirsutum
Source: MapMan bin assignment (PLAZA 5.0)

Genes assigned to this bin (30):
Gohir.A01G003548, Gohir.A01G003800, Gohir.A01G047800, Gohir.A02G169200, Gohir.A05G188600, Gohir.A06G006200, Gohir.A08G234180, Gohir.A09G211875, Gohir.A10G097600, Gohir.A11G177500, Gohir.A11G289400, Gohir.A12G060900, Gohir.A13G030300, Gohir.A13G031300, Gohir.D01G003300, Gohir.D01G003800, Gohir.D01G038400, Gohir.D02G097100, Gohir.D03G010800, Gohir.D04G166000, Gohir.D05G191700, Gohir.D06G002100, Gohir.D08G254566, Gohir.D09G205300, Gohir.D10G090500,
Gohir.D11G185300, Gohir.D11G303000, Gohir.D12G061000, Gohir.D13G028300, Gohir.D13G029300

MapMan bin: RNA biosynthesis > transcriptional regulation > C2C2 transcription factor superfamily > transcription factor (BBX-DBB)
Identifier: 15.5.1.1
Parent bin: RNA biosynthesis > transcriptional regulation > C2C2 transcription factor superfamily
